Sec pathway in Caulobacter vibrioides CB15

Genome GCF_000006905.1 (Alphaproteobacteria); 8 of 9 orthologous groups present.

- SecA, Preprotein translocase subunit SecA (COG0653): CC_RS16005 (WP_010920904.1, 923 aa)
- SecB, Preprotein translocase subunit SecB (COG1952): CC_RS19540 (WP_010921569.1, 163 aa)
- SecE, Preprotein translocase subunit SecE (COG0690): CC_RS16730 (WP_012640697.1, 105 aa)
- SecG, Protein translocase subunit SecG (COG1314): CC_RS08980 (WP_012640311.1, 155 aa)
- SecY, Preprotein translocase subunit SecY (COG0201): CC_RS06645 (WP_012640191.1, 451 aa)
- Srp, Signal recognition particle GTPase Srp/Ffh (COG0541): CC_RS19075 (WP_010921480.1, 508 aa)
- FtsY, Signal recognition particle GTPase FtsY (COG0552): CC_RS19200 (WP_010921506.1, 313 aa)
- YidC, Membrane protein insertase Oxa1/YidC/SpoIIIJ (COG0706): CC_RS04000 (WP_010918653.1, 615 aa)
Not found in this genome: Oxa1 (COG1422)
